L-histidine biosynthesis in Falsiruegeria mediterranea M17

Class: Amino-acid biosynthesis. Proteins placed by automatic annotation (unreviewed entries).

Sub-pathway: L-histidine from 5-phospho-alpha-D-ribose 1-diphosphate
Step 1 of 9: ATP phosphoribosyltransferase (EC 2.4.2.17). Genes: hisG (TRM7615_01791, A0A2R8C7F7)
  1-(5-phospho-beta-D-ribosyl)-ATP + diphosphate = 5-phospho-alpha-D-ribose 1-diphosphate + ATP [RHEA:18473]
Step 2 of 9: phosphoribosyl-ATP diphosphatase (EC 3.6.1.31). Genes: hisE (TRM7615_00905, A0A2R8C4R4)
  1-(5-phospho-beta-D-ribosyl)-ATP + H2O = 1-(5-phospho-beta-D-ribosyl)-5'-AMP + diphosphate + H(+) [RHEA:22828]
Step 3 of 9: phosphoribosyl-AMP cyclohydrolase (EC 3.5.4.19); phosphoribosyl-ATP diphosphatase (EC 3.6.1.31). Genes: hisI (TRM7615_03279, A0A2R8CBE2)
  1-(5-phospho-beta-D-ribosyl)-5'-AMP + H2O = 1-(5-phospho-beta-D-ribosyl)-5-[(5-phospho-beta-D-ribosylamino)methylideneamino]imidazole-4-carboxamide [RHEA:20049]
  1-(5-phospho-beta-D-ribosyl)-ATP + H2O = 1-(5-phospho-beta-D-ribosyl)-5'-AMP + diphosphate + H(+) [RHEA:22828]
Step 4 of 9: 1-(5-phosphoribosyl)-5-[(5-phosphoribosylamino)methylideneamino]imidazole-4-carboxamide isomerase (EC 5.3.1.16). Genes: hisA (TRM7615_00901, A0A2R8C4P9), priA_2 (TRM7615_02999, A0A2R8CAK7)
  1-(5-phospho-beta-D-ribosyl)-5-[(5-phospho-beta-D-ribosylamino)methylideneamino]imidazole-4-carboxamide = 5-[(5-phospho-1-deoxy-D-ribulos-1-ylimino)methylamino]-1-(5-phospho-beta-D-ribosyl)imidazole-4-carboxamide [RHEA:15469]
Step 5 of 9: imidazole glycerol-phosphate synthase (EC 4.3.2.10). Genes: hisF (TRM7615_00904, A0A2R8C4T0)
  5-[(5-phospho-1-deoxy-D-ribulos-1-ylimino)methylamino]-1-(5-phospho-beta-D-ribosyl)imidazole-4-carboxamide + L-glutamine = D-erythro-1-(imidazol-4-yl)glycerol 3-phosphate + 5-amino-1-(5-phospho-beta-D-ribosyl)imidazole-4-carboxamide + L-glutamate + H(+) [RHEA:24793]
Step 5 of 9: imidazole glycerol-phosphate synthase (EC 4.3.2.10); glutaminase (EC 3.5.1.2). Genes: hisH (TRM7615_00898, A0A2R8C4N8)
  5-[(5-phospho-1-deoxy-D-ribulos-1-ylimino)methylamino]-1-(5-phospho-beta-D-ribosyl)imidazole-4-carboxamide + L-glutamine = D-erythro-1-(imidazol-4-yl)glycerol 3-phosphate + 5-amino-1-(5-phospho-beta-D-ribosyl)imidazole-4-carboxamide + L-glutamate + H(+) [RHEA:24793]
  L-glutamine + H2O = L-glutamate + NH4(+) [RHEA:15889]
Step 6 of 9: imidazoleglycerol-phosphate dehydratase (EC 4.2.1.19). Genes: hisB (TRM7615_00897, A0A2R8C4Q5)
  D-erythro-1-(imidazol-4-yl)glycerol 3-phosphate = 3-(imidazol-4-yl)-2-oxopropyl phosphate + H2O [RHEA:11040]
Step 7 of 9: histidinol-phosphate transaminase (EC 2.6.1.9). Genes: hisC_2 (TRM7615_01804, A0A2R8C7G6)
  L-histidinol phosphate + 2-oxoglutarate = 3-(imidazol-4-yl)-2-oxopropyl phosphate + L-glutamate [RHEA:23744]
Step 8 of 9: histidinol-phosphatase (EC 3.1.3.15). Genes: hisN (TRM7615_02079, A0A2R8C804)
  L-histidinol phosphate + H2O = L-histidinol + phosphate [RHEA:14465]
Step 9 of 9: histidinol dehydrogenase (EC 1.1.1.23). Genes: hisD (TRM7615_01616, A0A2R8C6Q7)
  L-histidinol + 2 NAD(+) + H2O = L-histidine + 2 NADH + 3 H(+) [RHEA:20641]
